EMBL GEMs Acetobacterium woodii DSM 1030: Glycolysis / Gluconeogenesis
Organism: Acetobacterium woodii DSM 1030
18 reactions and 31 genes.
The model file names no subsystems; reactions are grouped by the subsystem or pathway that their identifiers have in BiGG, VMH, KEGG or MetaCyc, so a group may be only a fragment of its pathway.

1. Enolase (ENO), EC 4.2.1.11
   D-Glycerate 2-phosphate <-> H2O + Phosphoenolpyruvate  (cytosol)
   Genes: WP_041668184.1

2. Pyruvate kinase (PYK), EC 2.7.1.40
   ADP + H+ + Phosphoenolpyruvate -> ATP + Pyruvate  (cytosol)
   Genes: WP_014355667.1

3. Glycine-cleavage complex (GCCc), EC 1.8.1.4
   NAD+ + Dihydrolipolprotein -> H+ + NADH + Lipoylprotein  (cytosol)
   Genes: (WP_014355326.1 and WP_014355327.1 and WP_014357603.1 and WP_041669305.1) or (WP_014355326.1 and WP_014357603.1 and WP_014357605.1 and WP_041669305.1)

4. Phosphoglycerate mutase (PGM), EC 5.4.2.12
   D-Glycerate 2-phosphate <-> 3-Phospho-D-glycerate  (cytosol)
   Genes: WP_014355947.1 or WP_014356304.1 or WP_014356807.1

5. Phosphoglycerate kinase (PGK), EC 2.7.2.3
   3-Phospho-D-glycerate + ATP <-> 3-Phospho-D-glyceroyl phosphate + ADP  (cytosol)
   Genes: WP_014356809.1

6. Glyceraldehyde-3-phosphate dehydrogenase (GAPD), EC 1.2.1.59
   Glyceraldehyde 3-phosphate + NAD+ + Phosphate <-> 3-Phospho-D-glyceroyl phosphate + H+ + NADH  (cytosol)
   Genes: WP_014356810.1

7. Fructose-bisphosphate aldolase (FBA), EC 4.1.2.13
   D-Fructose 1,6-bisphosphate <-> Dihydroxyacetone phosphate + Glyceraldehyde 3-phosphate  (cytosol)
   Genes: WP_014355493.1 or WP_014355637.1 or WP_014356700.1 or WP_014357631.1 or WP_041668583.1

8. Triose-phosphate isomerase (TPI), EC 5.3.1.1
   Dihydroxyacetone phosphate <-> Glyceraldehyde 3-phosphate  (cytosol)
   Genes: WP_014355291.1 or WP_014356808.1 or WP_014356809.1

9. Fructose-bisphosphatase (FBP), EC 3.1.3.11
   D-Fructose 1,6-bisphosphate + H2O -> D-Fructose 6-phosphate + Phosphate  (cytosol)
   Genes: WP_014355203.1

10. Phosphofructokinase (PFK), EC 2.7.1.11
   ATP + D-Fructose 6-phosphate -> ADP + D-Fructose 1,6-bisphosphate + H+  (cytosol)
   Genes: WP_014355666.1

11. Glucose-6-phosphate isomerase (PGI), EC 5.3.1.9
   D-Glucose 6-phosphate <-> D-Fructose 6-phosphate  (cytosol)
   Genes: WP_014356800.1

12. Glucose-6-phosphate phosphatase (G6PP), EC 3.1.3.9
   D-Glucose 6-phosphate + H2O -> D-Glucose + Phosphate  (cytosol)
   Genes: WP_014355875.1

13. Hexokinase (D-glucose:ATP) (HEX1), EC 2.7.1.2
   ATP + D-Glucose -> ADP + D-Glucose 6-phosphate + H+  (cytosol)
   Genes: WP_014356656.1

14. 1,4-alpha-glucan branching enzyme (glycogen -> bglycogen) (GLBRAN2), EC 2.4.1.18
   Glycogen -> Branching glycogen  (cytosol)
   Genes: WP_014354755.1

15. Glycogen phosphorylase (GLCP2), EC 2.4.1.1
   Branching glycogen + Phosphate -> D-Glucose 1-phosphate  (cytosol)
   Genes: WP_014354749.1

16. Glucose-1-phosphate adenylyltransferase (GLGC), EC 2.7.7.27
   ATP + D-Glucose 1-phosphate + H+ -> ADPglucose + Diphosphate  (cytosol)
   Genes: WP_014354638.1 or WP_014354752.1

17. Glycogen synthase (ADPGlc) (GLCS1), EC 2.4.1.21
   ADPglucose -> ADP + Glycogen + H+  (cytosol)
   Genes: WP_014354751.1 or WP_014356479.1

18. Glycogen phosphorylase (GLCP)
   Glycogen + Phosphate -> D-Glucose 1-phosphate  (cytosol)
   Genes: WP_014354749.1 or WP_014354754.1 or WP_014354755.1

Genes: WP_041668184.1, WP_014355493.1, WP_014355637.1, WP_014356700.1, WP_014357631.1, WP_041668583.1, WP_014355203.1, WP_014355875.1, WP_014356810.1, WP_014355326.1, WP_014355327.1, WP_014357603.1, WP_041669305.1, WP_014357605.1, WP_014354755.1, WP_014354749.1, WP_014354754.1, WP_014354751.1, WP_014356479.1, WP_014354638.1, WP_014354752.1, WP_014356656.1, WP_014355666.1, WP_014356800.1, WP_014356809.1, WP_014355947.1, WP_014356304.1, WP_014356807.1, WP_014355667.1, WP_014355291.1, WP_014356808.1